Pyruvate fermentation in Cellulomonas carbonis T26

Class: Fermentation. Proteins placed by automatic annotation (unreviewed entries).

Sub-pathway: formate from pyruvate
Step 1 of 1: formate C-acetyltransferase (EC 2.3.1.54). Genes: N868_09840 (A0A0A0BVY1)
  formate + acetyl-CoA = pyruvate + CoA [RHEA:11844]
